Glyoxylate and dicarboxylate metabolism - Devosia ginsengisoli
KEGG pathway dea00630
Organism: Devosia ginsengisoli (Prokaryotes > Bacteria > Alphaproteobacteria > Devosia)
The steps and any description are KEGG's general ones. This genome's genes are matched to them by orthology.
Class: Metabolism > Carbohydrate metabolism

[Propanoyl-CoA metabolism, propanoyl-CoA => succinyl-CoA (module M00741, complete in this genome)]
1. Propanoyl-CoA => (S)-Methylmalonyl-CoA. ATP + Propanoyl-CoA + HCO3- <=> ADP + Orthophosphate + (S)-Methylmalonyl-CoA (R01859, EC 6.4.1.3). Catalysed by propionyl-CoA carboxylase alpha subunit: FPZ08_18325; propionyl-CoA carboxylase beta subunit: FPZ08_18330.
2. (S)-Methylmalonyl-CoA => (R)-Methylmalonyl-CoA. (R)-Methylmalonyl-CoA <=> (S)-Methylmalonyl-CoA (R02765, EC 5.1.99.1). Catalysed by methylmalonyl-CoA/ethylmalonyl-CoA epimerase: mce (FPZ08_18315).
3. (R)-Methylmalonyl-CoA <=> Succinyl-CoA (R00833, EC 5.4.99.2). Catalysed by methylmalonyl-CoA mutase: scpA (FPZ08_18320).

[Glyoxylate cycle (module M00012, partly present)]
1. Acetyl-CoA + Oxaloacetate <=> Citrate. Citrate + CoA <=> Acetyl-CoA + H2O + Oxaloacetate (R00351, EC 2.3.3.1). Catalysed by citrate synthase: FPZ08_06070, FPZ08_06075, gltA (FPZ08_06220), FPZ08_19595.
2. Citrate <=> cis-Aconitate. Reaction R01325. No gene is listed for this step.
3. cis-Aconitate <=> Isocitrate. Reaction R01900. No gene is listed for this step.
4. Isocitrate => Glyoxylate. Isocitrate <=> Succinate + Glyoxylate (R00479, EC 4.1.3.1). Catalysed by isocitrate/methylisocitrate lyase: aceA (FPZ08_16645).
5. Acetyl-CoA + Glyoxylate <=> (S)-Malate. (S)-Malate + CoA <=> Acetyl-CoA + H2O + Glyoxylate (R00472, EC 2.3.3.9). Catalysed by malate synthase: FPZ08_10370.
6. (S)-Malate <=> Oxaloacetate. (S)-Malate + NAD+ <=> Oxaloacetate + NADH + H+ (R00342, EC 1.1.1.37). Catalysed by malate dehydrogenase: mdh (FPZ08_10975).

[Further reactions]
* Acetyl-CoA => Acetoacetyl-CoA. 2 Acetyl-CoA <=> CoA + Acetoacetyl-CoA (R00238, EC 2.3.1.9). Catalysed by acetyl-CoA C-acetyltransferase: FPZ08_01295, FPZ08_05425, FPZ08_12375.
* (2S)-Ethylmalonyl-CoA <=> (2R)-Ethylmalonyl-CoA (R09979, EC 5.1.99.1). Catalysed by methylmalonyl-CoA/ethylmalonyl-CoA epimerase: mce.
* 2-Phosphoglycolate => Glycolate. 2-Phosphoglycolate + H2O <=> Glycolate + Orthophosphate (R01334, EC 3.1.3.18). Catalysed by phosphoglycolate phosphatase: FPZ08_06560.
* Glycolate + Oxygen <=> Glyoxylate + Hydrogen peroxide (R00475, EC 1.1.3.15). Catalysed by glycolate dehydrogenase FAD-linked subunit: FPZ08_15185.
* Glycine => L-Serine. 5,10-Methylenetetrahydrofolate + Glycine + H2O <=> Tetrahydrofolate + L-Serine (R00945, EC 2.1.2.1). Catalysed by glycine hydroxymethyltransferase: FPZ08_03835.
* Hydroxypyruvate => D-Glycerate. D-Glycerate + NAD+ <=> Hydroxypyruvate + NADH + H+ (R01388, EC 1.1.1.26, 1.1.1.81). Catalysed by glyoxylate reductase: FPZ08_17015; glyoxylate/hydroxypyruvate reductase: FPZ08_20970.
* Hydroxypyruvate => D-Glycerate. D-Glycerate + NADP+ <=> Hydroxypyruvate + NADPH + H+ (R01392, EC 1.1.1.79, 1.1.1.81). Catalysed by glyoxylate/hydroxypyruvate reductase: FPZ08_20970.
* Glycine => Ammonia. Glycine + Tetrahydrofolate + NAD+ <=> 5,10-Methylenetetrahydrofolate + Ammonia + CO2 + NADH + H+ (R01221, EC 1.4.1.27). Catalysed by glycine cleavage system P protein (glycine dehydrogenase) subunit 1: FPZ08_00850; glycine cleavage system P protein (glycine dehydrogenase) subunit 2: FPZ08_00845; dihydrolipoyl dehydrogenase: lpdA (FPZ08_05605), FPZ08_10930; glycine cleavage system T protein (aminomethyltransferase): gcvT (FPZ08_00860); glycine cleavage system H protein: gcvH (FPZ08_00855).
* Glycolate <=> Glyoxylate. Glycolate + NADP+ <=> Glyoxylate + NADPH + H+ (R00465, EC 1.1.1.79). Catalysed by glyoxylate/hydroxypyruvate reductase: FPZ08_20970.
* Glycolate => Glyoxylate. Glycolate + Acceptor <=> Glyoxylate + Reduced acceptor (R00476, EC 1.1.99.14). Catalysed by glycolate dehydrogenase FAD-linked subunit: FPZ08_15185.
* Glycolate <=> Glyoxylate. Glycolate + NAD+ <=> Glyoxylate + NADH + H+ (R00717, EC 1.1.1.26). Catalysed by glyoxylate reductase: FPZ08_17015.
* L-Glutamate => L-Glutamine. ATP + L-Glutamate + Ammonia <=> ADP + Orthophosphate + L-Glutamine (R00253, EC 6.3.1.2). Catalysed by glutamine synthetase: glnA (FPZ08_06120), FPZ08_21195.
* Hydroxypyruvate <=> 2-Hydroxy-3-oxopropanoate (R01394, EC 5.3.1.22). Catalysed by hydroxypyruvate isomerase: FPZ08_16480.
* D-Glycerate => 2-Phospho-D-glycerate. D-Glycerate + ATP <=> 2-Phospho-D-glycerate + ADP (R08572, EC 2.7.1.165). Catalysed by glycerate 2-kinase: FPZ08_18245.
* Acetate => Acetyl-CoA. ATP + Acetate + CoA <=> AMP + Diphosphate + Acetyl-CoA (R00235, EC 6.2.1.1). Catalysed by acetyl-CoA synthetase: acs (FPZ08_08735).
* N-Formylderivatives => Formate. 10-Formyltetrahydrofolate + H2O <=> Formate + Tetrahydrofolate (R00944, EC 3.5.1.10). Catalysed by formyltetrahydrofolate deformylase: purU (FPZ08_14520), purU (FPZ08_19650), purU (FPZ08_20560).
* meso-Tartaric acid <=> 2-Hydroxy-3-oxosuccinate. meso-Tartaric acid + NAD+ <=> 2-Hydroxy-3-oxosuccinate + NADH + H+ (R02545, EC 1.1.1.93). Catalysed by tartrate dehydrogenase/decarboxylase / D-malate dehydrogenase: FPZ08_04190.
* (R,R)-Tartaric acid <=> 2-Hydroxy-3-oxosuccinate. (R,R)-Tartaric acid + NAD+ <=> 2-Hydroxy-3-oxosuccinate + NADH + H+ (R06180, EC 1.1.1.93). Catalysed by tartrate dehydrogenase/decarboxylase / D-malate dehydrogenase: FPZ08_04190.

[Modules complete in this genome]
* Propanoyl-CoA metabolism, propanoyl-CoA => succinyl-CoA (M00741)
* Glycine cleavage system (M00621)
